A KEGG organism pathway
Organism: Vibrio breoganii (Prokaryotes > Bacteria > other Gammaproteobacteria > Vibrio)
Genes are placed on KEGG's reference pathway by orthology. The organism may not use every step.

## Reactions
- 3-Oxo-OPC8-CoA => OPC6-CoA. OPC6-CoA + Acetyl-CoA <=> CoA + 3-Oxo-OPC8-CoA (R07891, EC 2.3.1.16). Catalysed by acetyl-CoA acyltransferase: A6E01_08580, fadA (A6E01_12980).
- 3-Oxo-OPC6-CoA => OPC4-CoA. OPC4-CoA + Acetyl-CoA <=> CoA + 3-Oxo-OPC6-CoA (R07895, EC 2.3.1.16). Catalysed by acetyl-CoA acyltransferase: A6E01_08580, fadA.
- 3-Oxo-OPC4-CoA => (+)-7-Isojasmonic acid CoA. (+)-7-Isojasmonic acid CoA + Acetyl-CoA <=> CoA + 3-Oxo-OPC4-CoA (R07899, EC 2.3.1.16). Catalysed by acetyl-CoA acyltransferase: A6E01_08580, fadA.

The pathway described above: alpha-Linolenic acid metabolism - Vibrio breoganii
KEGG pathway vbr00592
Class: Metabolism > Lipid metabolism
